AGORA2 Herbaspirillum huttiense 1147: Purine synthesis
Organism: Herbaspirillum huttiense 1147
12 reactions and 12 genes.
Reactions are grouped by the subsystem they have in other AGORA2 strains.

- N6-(1,2-Dicarboxyethyl)-AMP <=> AMP + Fumarate in the cytoplasm. adenylsuccinate lyase (EC 4.3.2.2), encoded by Herbaspirillum_huttiense_1147__.RAST.CDS.4418 or Herbaspirillum_huttiense_1147__.RAST.CDS.4302.
- (S)-2-[5-Amino-1-(5-phospho-D-ribosyl)imidazole-4-carboxamido]succinate <=> 5-Amino-1-(5-Phospho-D-ribosyl)imidazole-4-carboxamide + Fumarate in the cytoplasm. adenylosuccinate lyase (EC 4.3.2.2), encoded by Herbaspirillum_huttiense_1147__.RAST.CDS.4418 or Herbaspirillum_huttiense_1147__.RAST.CDS.4302.
- 10-Formyltetrahydrofolate + 5-Amino-1-(5-Phospho-D-ribosyl)imidazole-4-carboxamide <=> 5-Formamido-1-(5-phospho-D-ribosyl)imidazole-4-carboxamide + 5,6,7,8-Tetrahydrofolate in the cytoplasm. Phosphoribosylaminoimidazolecarboxamide Formyltransferase (EC 2.1.2.3), encoded by Herbaspirillum_huttiense_1147__.RAST.CDS.3725 and Herbaspirillum_huttiense_1147__.RAST.CDS.3725.
- Water + IMP <=> 5-Formamido-1-(5-phospho-D-ribosyl)imidazole-4-carboxamide in the cytoplasm. IMP Cyclohydrolase (EC 2.1.2.3, 3.5.4.10), encoded by Herbaspirillum_huttiense_1147__.RAST.CDS.3725 and Herbaspirillum_huttiense_1147__.RAST.CDS.3725.
- L-glutamine + Water + 5-Phospho-alpha-D-ribose 1-diphosphate => L-glutamate + Diphosphate + 5-Phospho-beta-D-ribosylamine in the cytoplasm. Glutamine Phosphoribosyldiphosphate Amidotransferase (EC 2.4.2.14), encoded by Herbaspirillum_huttiense_1147__.RAST.CDS.1856.
- ATP + Glycine + 5-Phospho-beta-D-ribosylamine => ADP + N1-(5-Phospho-D-ribosyl)glycinamide + proton + hydrogenphosphate in the cytoplasm. phosphoribosylglycinamide synthetase (EC 6.3.4.13), encoded by Herbaspirillum_huttiense_1147__.RAST.CDS.2464.
- 10-Formyltetrahydrofolate + N1-(5-Phospho-D-ribosyl)glycinamide => N2-Formyl-N1-(5-phospho-D-ribosyl)glycinamide + proton + 5,6,7,8-Tetrahydrofolate in the cytoplasm. phosphoribosylglycinamide formyltransferase, irreversible (EC 2.1.2.2), encoded by Herbaspirillum_huttiense_1147__.RAST.CDS.2906.
- ATP + N2-Formyl-N1-(5-phospho-D-ribosyl)glycinamide + L-glutamine + Water => ADP + 2-(Formamido)-N1-(5-phospho-D-ribosyl)acetamidine + L-glutamate + proton + hydrogenphosphate in the cytoplasm. Phosphoribosylformylglycinamidine Synthase (EC 6.3.5.3), encoded by Herbaspirillum_huttiense_1147__.RAST.CDS.764 and unknown gene and Herbaspirillum_huttiense_1147__.RAST.CDS.764.
- ATP + 2-(Formamido)-N1-(5-phospho-D-ribosyl)acetamidine => ADP + 5-amino-1-(5-phospho-D-ribosyl)imidazole + 2 proton + hydrogenphosphate in the cytoplasm. phosphoribosylaminoimidazole synthase (EC 6.3.3.1), encoded by Herbaspirillum_huttiense_1147__.RAST.CDS.4249.
- 5-amino-1-(5-phospho-D-ribosyl)imidazole + ATP + Bicarbonate => 5-amino-1-(5-phospho-D-ribosyl)imidazole-4-carboxylate + ADP + proton + hydrogenphosphate in the cytoplasm. Phosphoribosylaminoimidazole carboxylase (EC 4.1.1.21), encoded by Herbaspirillum_huttiense_1147__.RAST.CDS.4292 and Herbaspirillum_huttiense_1147__.RAST.CDS.4291.
- 5-amino-1-(5-phospho-D-ribosyl)imidazole-4-carboxylate + L-aspartate + ATP => (S)-2-[5-Amino-1-(5-phospho-D-ribosyl)imidazole-4-carboxamido]succinate + ADP + proton + hydrogenphosphate in the cytoplasm. phosphoribosylaminoimidazolesuccinocarboxamide synthase (EC 6.3.2.6), encoded by Herbaspirillum_huttiense_1147__.RAST.CDS.4290.
- ATP + Formate + N1-(5-Phospho-D-ribosyl)glycinamide => ADP + N2-Formyl-N1-(5-phospho-D-ribosyl)glycinamide + proton + hydrogenphosphate in the cytoplasm. GAR transformylase-T (EC 2.1.2.-), encoded by Herbaspirillum_huttiense_1147__.RAST.CDS.784.